Organism: Macaca mulatta

Receptors in cell-cell communication lists:
CD209 (CD209 antigen): listed by ConnectomeDB2025; inferred from the human pair; PMID 11017109
ITGAL: listed by ConnectomeDB2025; inferred from the human pair; PMID 11353828, 15023143, 15728350
ITGAM: listed by ConnectomeDB2025; inferred from the human pair; PMID 10352278
ITGB2: listed by ConnectomeDB2025; inferred from the human pair; PMID 11353828, 15728350, 9786897

Ligand: ICAM2